enalapril pharmacokinetics pathway
Canis lupus familiaris, Rat Genome Database Pathway Ontology annotations

The pathway of processing - absorption, distribution, metabolism or elimination - of enalapril, an ACE inhibitor. Genetic variations can result in changes in the availability of the drug.

Identifier: PW:0001708
Parent terms: is a ACE inhibitor pharmacokinetics pathway; is a enalapril drug pathway
Evidence codes: ISO sequence orthology

Genes annotated directly (1):
- ACE (angiotensin I converting enzyme): ISO from SMPDB
